One subsystem of EMBL GEMs Cellulophaga fucicola DSM 24786, a genome-scale metabolic model of Cellulophaga fucicola DSM 24786: 4 reactions and 3 genes.
The model file names no subsystems; reactions are grouped by the subsystem or pathway that their identifiers have in BiGG, VMH, KEGG or MetaCyc, so a group may be only a fragment of its pathway.

reaction | equation | compartment | EC | gene rule | PMID
Formate Dehydrogenase (ferrocytochrome c6) (periplasm) | Formate [cytosol] + 2 Ferricytochrome c6 [periplasm] -> CO2 [cytosol] + H+ [cytosol] + 2 Ferrocytochrome c6 [periplasm] | several | - | - | -
Glyoxylate oxidase | Glyoxylate + H2O + NAD+ -> 2 H+ + NADH + Oxalate | cytosol | - | WP_072303038.1 or WP_072303704.1 | -
Glycine oxidase | Glycine + H2O + O2 -> Glyoxylate + Hydrogen peroxide + Ammonium | cytosol | 1.4.3.19, 1.4.3.3 | WP_072304626.1 | -
Serine-glyoxilate aminotransferase | Glyoxylate + L-Serine <-> Glycine + Hydroxypyruvate | cytosol | 2.6.1.45 | - | -

Subsystem: Glyoxylate and dicarboxylate metabolism